L-tyrosine biosynthesis in Listeria grayi DSM 20601

Class: Amino-acid biosynthesis. Proteins placed by automatic annotation (unreviewed entries).

Sub-pathway: (4-hydroxyphenyl)pyruvate from prephenate (NAD(+) route)
Step 1 of 1: prephenate dehydrogenase (EC 1.3.1.12). Genes: tyrA (HMPREF0556_11099, D7UXY8)
  prephenate + NAD(+) = 3-(4-hydroxyphenyl)pyruvate + CO2 + NADH [RHEA:13869]
